# RNA biosynthesis > transcriptional regulation > transcription factor (PLATZ)

Organism: Solanum lycopersicum
Source: MapMan bin assignment (PLAZA 5.0)

Genes assigned to this bin (23):
- LOC101246472 (protein RGF1 INDUCIBLE TRANSCRIPTION FACTOR 1)
- LOC101248649 (uncharacterized LOC101248649)
- LOC101253847 (protein RGF1 INDUCIBLE TRANSCRIPTION FACTOR 1)
- LOC101259955 (protein RGF1 INDUCIBLE TRANSCRIPTION FACTOR 1-like)
- LOC101260164 (protein RGF1 INDUCIBLE TRANSCRIPTION FACTOR 1)
- LOC101262482 (protein RGF1 INDUCIBLE TRANSCRIPTION FACTOR 1)
- LOC101268004 (protein RGF1 INDUCIBLE TRANSCRIPTION FACTOR 1-like)
- LOC101268014 (protein RGF1 INDUCIBLE TRANSCRIPTION FACTOR 1-like)
- Solyc02g032555.1
- Solyc02g032585.1
- Solyc02g033100.3
- Solyc02g033110.3
- Solyc02g033120.3
- Solyc02g036130.3
- Solyc02g036140.1
- Solyc02g036170.3
- Solyc02g036200.1
- Solyc02g036215.1
- Solyc02g036230.3
- Solyc04g008090.4
- Solyc07g007320.3
- Solyc07g049120.2
- Solyc12g010470.3

Identifier: 15.5.41
Parent bin: RNA biosynthesis > transcriptional regulation
